Organism: Paraburkholderia phenazinium. Proteins placed by automatic annotation (unreviewed entries).

Member: preQ1 synthase (EC 1.7.1.13). Genes: queF (SAMN05444165_5896, A0A1N6L469)
  7-aminomethyl-7-carbaguanine + 2 NADP(+) = 7-cyano-7-carbaguanine + 2 NADPH + 3 H(+) [RHEA:13409]
Member: tRNA-guanosine(34) preQ1 transglycosylase (EC 2.4.2.29). Genes: tgt (SAMN05444165_7481, A0A1N6LI01)
  7-aminomethyl-7-carbaguanine + guanosine(34) in tRNA = 7-aminomethyl-7-carbaguanosine(34) in tRNA + guanine [RHEA:24104]
Member: S-adenosylmethionine:tRNA ribosyltransferase-isomerase (EC 2.4.99.17). Genes: queA (SAMN05444165_7480, A0A1N6LIA3)
  7-aminomethyl-7-carbaguanosine(34) in tRNA + S-adenosyl-L-methionine = epoxyqueuosine(34) in tRNA + adenine + L-methionine + 2 H(+) [RHEA:32155]
Member: epoxyqueuosine reductase (EC 1.17.99.6). Genes: queG (SAMN05444165_5702, A0A1N6L2I8)
  epoxyqueuosine(34) in tRNA + AH2 = queuosine(34) in tRNA + A + H2O [RHEA:32159]

Pathway: tRNA-queuosine biosynthesis (trna modification) in Paraburkholderia phenazinium.
